L-phenylalanine biosynthesis in Enterococcus dispar ATCC 51266

Class: Amino-acid biosynthesis. Proteins placed by automatic annotation (unreviewed entries).

Sub-pathway: phenylpyruvate from prephenate
Step 1 of 1: prephenate dehydratase (EC 4.2.1.51). Genes: pheA (OMK_00823, S0KTM2)
  prephenate + H(+) = 3-phenylpyruvate + CO2 + H2O [RHEA:21648]
